Pathway: Biotin metabolism - Mammaliicoccus sciuri
KEGG pathway sscu00780
Organism: Mammaliicoccus sciuri (Prokaryotes > Bacteria > Bacilli > Mammaliicoccus)
Derived from the reference map by orthology, which does not show that the pathway is active here.
Class: Metabolism > Metabolism of cofactors and vitamins

Biotin (vitamin H or vitamin B7) is the essential cofactor of biotin-dependent carboxylases, such as pyruvate carboxylase and acetyl-CoA carboxylase. Mammals cannot synthesize biotin, while in bacteria, fungi, and plants it is synthesized from pimelate thioester through different pathways. In E. coli and many organisms, pimelate thioester is derived from malonyl-ACP. The pathway starts with the methylation to malonyl-ACP methyl ester, followed by the fatty acid chain elongation cycle to form pimeloyl-ACP methyl ester, which is then demethylated to form pimeloyl-ACP. Pimeloyl-ACP is converted to biotin through the final four steps in the biotin bicyclic ring assembly, which are conserved among biotin-producing organisms. In B. subtilis, biotin is derived from pimeloyl-ACP formed by oxidative cleavage of long-chain acyl-ACPs. Some bacteria synthesize biotin from pimeloyl-CoA derived from pimelate. Biotin is covalently attached to biotin-dependent carboxylase by biotin protein ligase, also known as holocarboxylase synthase in mammals, to form an active holocarboxylase. After degradation of the biotinylated carboxylase into biocytin, it is further degraded by biotinidase to release free biotin, which is recycled in holocarboxylase synthesis. Biotin is catabolized by beta-oxidation of the valeric acid side chain or oxidation of sulfur in the heterocyclic ring.

## Pimeloyl-ACP biosynthesis, BioC-BioH pathway, malonyl-ACP => pimeloyl-ACP (module M00572, partly present)
Step 1: Malonyl-[acyl-carrier protein] => Malonyl-[acp] methyl ester. Reaction R09543. No gene is listed for this step.
Step 2: Malonyl-[acp] methyl ester => 3-Ketoglutaryl-[acp] methyl ester. Malonyl-[acp] methyl ester + Malonyl-[acyl-carrier protein] <=> 3-Ketoglutaryl-[acp] methyl ester + CO2 + Acyl-carrier protein (R10115, EC 2.3.1.179). Catalysed by 3-oxoacyl-[acyl-carrier-protein] synthase II: fabF (CEP64_08775).
Step 3: 3-Ketoglutaryl-[acp] methyl ester => 3-Hydroxyglutaryl-[acp] methyl ester. 3-Ketoglutaryl-[acp] methyl ester + NADPH + H+ <=> 3-Hydroxyglutaryl-[acp] methyl ester + NADP+ (R10116, EC 1.1.1.100). Catalysed by 3-oxoacyl-[acyl-carrier protein] reductase: CEP64_00135, CEP64_07050, CEP64_07360.
Step 4: 3-Hydroxyglutaryl-[acp] methyl ester => Enoylglutaryl-[acp] methyl ester. 3-Hydroxyglutaryl-[acp] methyl ester <=> Enoylglutaryl-[acp] methyl ester + H2O (R10117, EC 4.2.1.59). Catalysed by 3-hydroxyacyl-[acyl-carrier-protein] dehydratase: fabZ (CEP64_02890).
Step 5: Enoylglutaryl-[acp] methyl ester => Glutaryl-[acp] methyl ester. Enoylglutaryl-[acp] methyl ester + NADPH + H+ <=> Glutaryl-[acp] methyl ester + NADP+ (R10118, EC 1.3.1.10). Catalysed by enoyl-[acyl-carrier protein] reductase I: fabI (CEP64_08655).
Step 6: Glutaryl-[acp] methyl ester => 3-Ketopimeloyl-[acp] methyl ester. Glutaryl-[acp] methyl ester + Malonyl-[acyl-carrier protein] <=> 3-Ketopimeloyl-[acp] methyl ester + CO2 + Acyl-carrier protein (R10119, EC 2.3.1.179). Catalysed by 3-oxoacyl-[acyl-carrier-protein] synthase II: fabF.
Step 7: 3-Ketopimeloyl-[acp] methyl ester => 3-Hydroxypimeloyl-[acp] methyl ester. 3-Ketopimeloyl-[acp] methyl ester + NADPH + H+ <=> 3-Hydroxypimeloyl-[acp] methyl ester + NADP+ (R10120, EC 1.1.1.100). Catalysed by 3-oxoacyl-[acyl-carrier protein] reductase: CEP64_00135, CEP64_07050, CEP64_07360.
Step 8: 3-Hydroxypimeloyl-[acp] methyl ester => Enoylpimeloyl-[acp] methyl ester. 3-Hydroxypimeloyl-[acp] methyl ester <=> Enoylpimeloyl-[acp] methyl ester + H2O (R10121, EC 4.2.1.59). Catalysed by 3-hydroxyacyl-[acyl-carrier-protein] dehydratase: fabZ.
Step 9: Enoylpimeloyl-[acp] methyl ester => Pimeloyl-[acyl-carrier protein] methyl ester. Enoylpimeloyl-[acp] methyl ester + NADPH + H+ <=> Pimeloyl-[acyl-carrier protein] methyl ester + NADP+ (R10122, EC 1.3.1.10). Catalysed by enoyl-[acyl-carrier protein] reductase I: fabI.
Step 10: Pimeloyl-[acyl-carrier protein] methyl ester => Pimeloyl-[acyl-carrier protein]. Reaction R09725. No gene is listed for this step.

## Further reactions
* Dethiobiotin => Biotin. Dethiobiotin + Sulfur donor + 2 S-Adenosyl-L-methionine + 2 e- + 2 H+ <=> Biotin + 2 L-Methionine + 2 5'-Deoxyadenosine (R01078, EC 2.8.1.6). Catalysed by biotin synthase: CEP64_00425.
* Biotin => Biotinyl-5'-AMP. ATP + Biotin <=> Diphosphate + Biotinyl-5'-AMP (R01074, EC 6.3.4.15). Catalysed by BirA family transcriptional regulator, biotin operon repressor / biotin---[acetyl-CoA-carboxylase] ligase: CEP64_06040.
* Biotinyl-5'-AMP => Holo-[carboxylase]. Biotinyl-5'-AMP + Apo-[carboxylase] <=> AMP + Holo-[carboxylase] (R05145, EC 6.3.4.15). Catalysed by BirA family transcriptional regulator, biotin operon repressor / biotin---[acetyl-CoA-carboxylase] ligase: CEP64_06040.
